Adenosylcobalamin biosynthesis in Deinococcus detaillensis

Class: Cofactor biosynthesis. Proteins placed by automatic annotation (unreviewed entries).

Sub-pathway: adenosylcobalamin from cob(II)yrinate a,c-diamide
Step 2 of 7: corrinoid adenosyltransferase (EC 2.5.1.17). Genes: FNU79_02205 (A0A553V793)
  2 cob(II)alamin + reduced [electron-transfer flavoprotein] + 2 ATP = 2 adenosylcob(III)alamin + 2 triphosphate + oxidized [electron-transfer flavoprotein] + 3 H(+) [RHEA:28671]
  2 cob(II)yrinate a,c diamide + reduced [electron-transfer flavoprotein] + 2 ATP = 2 adenosylcob(III)yrinate a,c-diamide + 2 triphosphate + oxidized [electron-transfer flavoprotein] + 3 H(+) [RHEA:11528]
Step 5 of 7: adenosylcobinamide-phosphate guanylyltransferase (EC 2.7.7.62); adenosylcobinamide kinase (EC 2.7.1.156). Genes: cobU (FNU79_16980, A0A553UIX1)
  adenosylcob(III)inamide phosphate + GTP + H(+) = adenosylcob(III)inamide-GDP + diphosphate [RHEA:22712]
  adenosylcob(III)inamide + ATP = adenosylcob(III)inamide phosphate + ADP + H(+) [RHEA:15769]
  adenosylcob(III)inamide + GTP = adenosylcob(III)inamide phosphate + GDP + H(+) [RHEA:15765]
Step 7 of 7: adenosylcobinamide-GDP ribazoletransferase (EC 2.7.8.26). Genes: cobS (FNU79_16970, A0A553UIV7)
  alpha-ribazole 5'-phosphate + adenosylcob(III)inamide-GDP = adenosylcob(III)alamin 5'-phosphate + GMP + H(+) [RHEA:23560]
  alpha-ribazole + adenosylcob(III)inamide-GDP = adenosylcob(III)alamin + GMP + H(+) [RHEA:16049]

Not placed at a step:
Other members. Genes: cobQ (FNU79_16945, A0A553UIU0), cobD (FNU79_16955, A0A553UJE6)
